Organism: Anaerococcus vaginalis ATCC 51170. Proteins placed by automatic annotation (unreviewed entries).

Sub-pathway: UDP from UMP (UMPK route)
Step 1 of 1: UMP kinase (EC 2.7.4.22). Genes: pyrH (HMPREF0078_0518, C7HTB7)
  UMP + ATP = UDP + ADP [RHEA:24400]

Pathway: CTP biosynthesis via de novo pathway (pyrimidine metabolism) in Anaerococcus vaginalis ATCC 51170.
